Glycerophospholipid metabolism in Anopheles gambiae str. PEST
Subsystem of Path2Models BMID000000141627, a genome-scale metabolic model of Anopheles gambiae str. PEST. It holds 44 reactions and 111 genes.
The model assigns no subsystems; reactions are grouped by the KEGG pathway of their KEGG reaction, so a group may be only a fragment of its pathway. Arrows are two-way because the pipeline did not curate directions.

1. CDP-diacylglycerol:myo-inositol 3-phosphatidyltransferase (MNXR8432_i), EC 2.7.8.11
   H(+) + CMP + a 1-phosphatidyl-1D-myo-inositol ⇌ myo-inositol + a CDP-diacylglycerol  (intracellular)
   Genes: AgaP_AGAP003478 or MetaCyc_GDCH_28424_MONOMER

2. CTP:phosphatidate cytidyltransferase (MNXR5890_i), EC 2.7.7.41
   H(+) + diphosphate(3-) + a CDP-diacylglycerol ⇌ H(+) + a 1,2-diacylglycerol-3-phosphate + CTP(3-)  (intracellular)
   Genes: AgaP_AGAP007175 or MetaCyc_GDCH_32829_MONOMER

3. 1,2-diacyl-sn-glycerol 3-phosphate phosphohydrolase (MNXR4097_i), EC 3.1.3.4, 3.1.3.81
   1,2-diacyl-sn-glycerol + phosphate ⇌ a 1,2-diacylglycerol-3-phosphate + H2O  (intracellular)
   Genes: AgaP_AGAP007636 or AgaP_AGAP012445 or AgaP_AGAP000519 or AgaP_AGAP002226 or AgaP_AGAP004209 or AgaP_AGAP006762 or AgaP_AGAP006768 or MetaCyc_GDCH_19821_MONOMER or MetaCyc_GDCH_33355_MONOMER

4. acyl-CoA:1-acyl-sn-glycerol-3-phosphate 2-O-acyltransferase (MNXR7806_i), EC 2.3.1.51
   a 1,2-diacylglycerol-3-phosphate + CoA ⇌ 1-acyl-sn-glycerol 3-phosphate + acyl-CoA  (intracellular)
   Genes: AgaP_AGAP002021 or AgaP_AGAP007113 or AgaP_AGAP009415 or MetaCyc_GDCH_22084_MONOMER or MetaCyc_GDCH_22261_MONOMER or MetaCyc_GDCH_26531_MONOMER or MetaCyc_GDCH_32759_MONOMER

5. acyl-CoA:sn-glycerol-3-phosphate 1-O-acyltransferase (MNXR6027_i), EC 2.3.1.15
   CoA + 1-acyl-sn-glycerol 3-phosphate ⇌ acyl-CoA + sn-glycerol 3-phosphate(2-)  (intracellular)
   Genes: AgaP_AGAP002084 or AgaP_AGAP003687 or MetaCyc_GDCH_26606_MONOMER or MetaCyc_GDCH_28696_MONOMER

6. Acyl-CoA:glycerone-phosphate O-acyltransferase (MNXR7799_i), EC 2.3.1.42
   CoA + 1-acylglycerone 3-phosphate ⇌ acyl-CoA + glycerone phosphate  (intracellular)
   Genes: AgaP_AGAP001908 or MetaCyc_GDCH_26381_MONOMER

7. Acyl-CoA:1-acyl-sn-glycero-3-phosphocholine O-acyltransferase (MNXR56278_i), EC 2.3.1.23, 2.3.1.51
   a 1,2-diacyl-sn-glycero-3-phosphocholine + CoA ⇌ acyl-CoA + 1-acylglycerophosphocholine  (intracellular)
   Genes: AgaP_AGAP000596 or AgaP_AGAP012258 or MetaCyc_GDCH_19180_MONOMER or MetaCyc_GDCH_25220_MONOMER

8. Phosphatidylcholine 2-acylhydrolase (MNXR59236_i), EC 3.1.1.4
   H(+) + fatty acid anion + 1-acylglycerophosphocholine ⇌ H(+) + a 1,2-diacyl-sn-glycero-3-phosphocholine + H2O  (intracellular)
   Genes: AgaP_AGAP003846 or AgaP_AGAP004731 or AgaP_AGAP004812 or AgaP_AGAP010879 or AgaP_AGAP011108 or AgaP_AGAP011569 or MetaCyc_GDCH_19539_MONOMER or MetaCyc_GDCH_19280_MONOMER or MetaCyc_GDCH_18679_MONOMER or MetaCyc_GDCH_24519_MONOMER or MetaCyc_GDCH_23817_MONOMER or MetaCyc_GDCH_27515_MONOMER or MetaCyc_GDCH_30016_MONOMER or MetaCyc_GDCH_30015_MONOMER or MetaCyc_GDCH_24050_MONOMER or MetaCyc_GDCH_28909_MONOMER or MetaCyc_GDCH_30111_MONOMER

9. R07377 (MNXR60405_i), EC 2.7.8.-
   3-sn-phosphatidyl-L-serine + choline ⇌ a 1,2-diacyl-sn-glycero-3-phosphocholine + L-serine  (intracellular)
   Genes: AgaP_AGAP012146 or MetaCyc_GDCH_25105_MONOMER

10. Phosphatidylcholine phosphatidohydrolase (MNXR25497_i), EC 3.1.4.4
   H(+) + a 1,2-diacylglycerol-3-phosphate + choline ⇌ a 1,2-diacyl-sn-glycero-3-phosphocholine + H2O  (intracellular)
   Genes: AgaP_AGAP000199 or AgaP_AGAP010687 or MetaCyc_GDCH_23622_MONOMER

11. Phosphatidylcholine 1-acylhydrolase (MNXR56256_i), EC 3.1.1.32
   H(+) + 2-acylglycerophosphocholine + fatty acid anion ⇌ H(+) + a 1,2-diacyl-sn-glycero-3-phosphocholine + H2O  (intracellular)
   Genes: MetaCyc_GDCH_26205_MONOMER

12. Phosphatidylcholine cholinephosphohydrolase (MNXR26277_i), EC 3.1.4.3
   H(+) + choline phosphate + 1,2-diacyl-sn-glycerol ⇌ a 1,2-diacyl-sn-glycero-3-phosphocholine + H2O  (intracellular)
   Genes: MetaCyc_GDCH_22877_MONOMER or MetaCyc_GDCH_21933_MONOMER or MetaCyc_GDCH_24095_MONOMER or MetaCyc_GDCH_27158_MONOMER or MetaCyc_GDCH_26413_MONOMER or MetaCyc_GDCH_26412_MONOMER or MetaCyc_GDCH_32952_MONOMER or MetaCyc_GDCH_31607_MONOMER

13. CDP-choline:1,2-diacyl-sn-glycerol cholinephosphotransferase (MNXR25388_i), EC 2.7.8.2
   H(+) + a 1,2-diacyl-sn-glycero-3-phosphocholine + CMP ⇌ CDP-choline(1-) + 1,2-diacyl-sn-glycerol  (intracellular)

14. ATP:1,2-diacylglycerol 3-phosphotransferase (MNXR1417_i), EC 2.7.1.107
   H(+) + a 1,2-diacylglycerol-3-phosphate + ADP ⇌ ATP + 1,2-diacyl-sn-glycerol  (intracellular)
   Genes: AgaP_AGAP000519 or AgaP_AGAP002226 or AgaP_AGAP004209 or AgaP_AGAP006762 or AgaP_AGAP006768 or AgaP_AGAP007636 or AgaP_AGAP012445 or MetaCyc_GDCH_27713_MONOMER or MetaCyc_GDCH_32632_MONOMER or MetaCyc_GDCH_31311_MONOMER or MetaCyc_GDCH_19087_MONOMER or MetaCyc_GDCH_26784_MONOMER or MetaCyc_GDCH_29363_MONOMER or MetaCyc_GDCH_32377_MONOMER or MetaCyc_GDCH_32384_MONOMER

15. CDPethanolamine:1,2-diacylglycerol ethanolaminephosphotransferase (MNXR57117_i), EC 2.7.8.1
   H(+) + CMP + sn-glycero-3-phosphoethanolamine zwitterion ⇌ CDP-ethanolamine(1-) + 1,2-diacyl-sn-glycerol  (intracellular)
   Genes: AgaP_AGAP008631 or AgaP_AGAP008881 or AgaP_AGAP011766 or MetaCyc_GDCH_30276_MONOMER or MetaCyc_GDCH_21434_MONOMER or MetaCyc_GDCH_21693_MONOMER or MetaCyc_GDCH_24720_MONOMER

16. CTP:1,2-diacyl-sn-glycerol 3-phosphotransferase (MNXR61271_i), EC 2.7.1.174
   H(+) + a 1,2-diacylglycerol-3-phosphate + CDP ⇌ 1,2-diacyl-sn-glycerol + CTP(3-)  (intracellular)
   Genes: AgaP_AGAP000519 or AgaP_AGAP002226 or AgaP_AGAP004209 or AgaP_AGAP006762 or AgaP_AGAP006768 or AgaP_AGAP007636 or AgaP_AGAP012445

17. CTP:choline-phosphate cytidylyltransferase (MNXR1143_i), EC 2.7.7.15
   H(+) + choline phosphate + CTP(3-) ⇌ H(+) + diphosphate(3-) + CDP-choline(1-)  (intracellular)
   Genes: AgaP_AGAP002263 or MetaCyc_GDCH_26824_MONOMER

18. CTP:ethanolamine-phosphate cytidylyltransferase (MNXR4163_i), EC 2.7.7.14
   H(+) + diphosphate(3-) + CDP-ethanolamine(1-) ⇌ H(+) + phosphoethanolamine + CTP(3-)  (intracellular)
   Genes: AgaP_AGAP009264 or MetaCyc_GDCH_22089_MONOMER

19. ATP:ethanolamine O-phosphotransferase (MNXR1922_i), EC 2.7.1.82
   H(+) + phosphoethanolamine + ADP ⇌ ethanolamine + ATP  (intracellular)
   Genes: AgaP_AGAP000010 or AgaP_AGAP007957 or MetaCyc_GDCH_18507_MONOMER

20. Phosphatidylethanolamine phosphatidohydrolase (MNXR56087_i), EC 3.1.4.4
   H2O + sn-glycero-3-phosphoethanolamine zwitterion ⇌ a 1,2-diacylglycerol-3-phosphate + ethanolamine  (intracellular)
   Genes: AgaP_AGAP000199 or AgaP_AGAP010687

21. L-1-phosphatidylethanolamine:L-serine phosphatidyltransferase (MNXR57369_i), EC 2.7.8.29
   ethanolamine + 3-sn-phosphatidyl-L-serine ⇌ sn-glycero-3-phosphoethanolamine zwitterion + L-serine  (intracellular)
   Genes: AgaP_AGAP001235

22. Phosphatidylethanolamine 2-acylhydrolase (MNXR56216_i), EC 3.1.1.4
   H2O + sn-glycero-3-phosphoethanolamine zwitterion ⇌ H(+) + fatty acid anion + 1-acyl-sn-glycero-3-phosphoethanolamine  (intracellular)
   Genes: AgaP_AGAP003846 or AgaP_AGAP004731 or AgaP_AGAP004812 or AgaP_AGAP010879 or AgaP_AGAP011108 or AgaP_AGAP011569 or MetaCyc_GDCH_19539_MONOMER or MetaCyc_GDCH_19280_MONOMER or MetaCyc_GDCH_18679_MONOMER or MetaCyc_GDCH_24519_MONOMER or MetaCyc_GDCH_23817_MONOMER or MetaCyc_GDCH_27515_MONOMER or MetaCyc_GDCH_30016_MONOMER or MetaCyc_GDCH_30015_MONOMER or MetaCyc_GDCH_24050_MONOMER or MetaCyc_GDCH_28909_MONOMER or MetaCyc_GDCH_30111_MONOMER

23. 1-Acyl-sn-glycero-3-phosphoethanolamine aldehydohydrolase (MNXR56242_i), EC 3.1.1.5
   H2O + 1-acyl-sn-glycero-3-phosphoethanolamine ⇌ H(+) + sn-glycero-3-phosphoethanolamine zwitterion + fatty acid anion  (intracellular)
   Genes: AgaP_AGAP000467

24. L-2-Lysophosphatidylethanolamine aldehydohydrolase (MNXR5602_i), EC 3.1.1.5
   H2O + 2-acyl-sn-glycero-3-phosphoethanolamine ⇌ sn-glycero-3-phosphoethanolamine zwitterion + fatty acid anion  (intracellular)
   Genes: AgaP_AGAP000467 or AgaP_AGAP012126

25. R02744 (MNXR56382_i), EC 3.1.1.5
   H2O + 2-acylglycerophosphocholine ⇌ H(+) + L-alpha-glycerophosphocholine + fatty acid anion  (intracellular)
   Genes: AgaP_AGAP000467 or AgaP_AGAP012126 or MetaCyc_GDCH_19026_MONOMER or MetaCyc_GDCH_21806_MONOMER or MetaCyc_GDCH_25085_MONOMER or MetaCyc_GDCH_26988_MONOMER

26. 1-Acyl-sn-glycero-3-phosphocholine acylhydrolase (MNXR54747_i), EC 3.1.1.4, 3.1.1.5
   H2O + 1-acylglycerophosphocholine ⇌ L-alpha-glycerophosphocholine + fatty acid anion  (intracellular)
   Genes: AgaP_AGAP000467 or AgaP_AGAP008990

27. Phosphatidylethanolamine 1-acylhydrolase (MNXR56235_i), EC 3.1.1.32
   H2O + sn-glycero-3-phosphoethanolamine zwitterion ⇌ H(+) + fatty acid anion + 2-acyl-sn-glycero-3-phosphoethanolamine  (intracellular)
   Genes: MetaCyc_GDCH_26205_MONOMER

28. Acyl-CoA:1-acyl-sn-glycero-3-phosphoethanolamine O-acyltransferase (MNXR56385_i), EC 2.3.1.23, 2.3.1.51
   CoA + sn-glycero-3-phosphoethanolamine zwitterion ⇌ acyl-CoA + 1-acyl-sn-glycero-3-phosphoethanolamine  (intracellular)
   Genes: AgaP_AGAP012258

29. acyl-CoA:1-acyl-sn-glycero-3-phosphoinositol O-acyltransferase (MNXR61014_i), EC 2.3.1.-, 2.3.1.51
   CoA + a 1-phosphatidyl-1D-myo-inositol ⇌ acyl-CoA + 1-acylglycerophosphoinositol  (intracellular)
   Genes: AgaP_AGAP007113 or AgaP_AGAP009259

30. R09037 (MNXR61017_i), EC 2.3.1.-
   CoA + a cardiolipin ⇌ a monolysocardiolipin + acyl-CoA  (intracellular)
   Genes: AgaP_AGAP007599

31. acyl-CoA:1-acyl-sn-glycero-3-phosphoglycerol O-acyltransferase (MNXR61016_i), EC 2.3.1.-, 2.3.1.51
   CoA + sn-glycerol 3-phosphate(2-) ⇌ acyl-CoA + 1-acyl-sn-glycero-3-phosphoglycerol  (intracellular)
   Genes: AgaP_AGAP000596 or AgaP_AGAP002482

32. acyl-CoA:1-acyl-sn-glycero-3-phosphoserine O-acyltransferase (MNXR61015_i), EC 2.3.1.-, 2.3.1.51
   CoA + 3-sn-phosphatidyl-L-serine ⇌ 1-acyl-sn-glycero-3-phosphoserine + acyl-CoA  (intracellular)
   Genes: AgaP_AGAP012258

33. Phsophatidyl-L-serine carboxy-lyase (MNXR56304_i), EC 4.1.1.65
   H(+) + 3-sn-phosphatidyl-L-serine ⇌ CO(2) + sn-glycero-3-phosphoethanolamine zwitterion  (intracellular)
   Genes: AgaP_AGAP001235 or MetaCyc_GDCH_25566_MONOMER or MetaCyc_GDCH_25565_MONOMER

34. sn-Glycerol-3-phosphate:NAD+ 2-oxidoreductase (MNXR2438_i), EC 1.1.1.261, 1.1.1.8, 1.1.1.94
   H(+) + NADH(2-) + glycerone phosphate ⇌ sn-glycerol 3-phosphate(2-) + NAD(+)  (intracellular)
   Genes: AgaP_AGAP007593 or MetaCyc_GDCH_33305_MONOMER or MetaCyc_GDCH_33304_MONOMER

35. sn-Glycerol-3-phosphate:(acceptor) 2-oxidoreductase (MNXR55514_i), EC 1.1.5.3, 1.1.99.5
   H(+) + sn-glycerol 3-phosphate(2-) + FAD ⇌ H(+) + FADH2 + glycerone phosphate  (intracellular)
   Genes: AgaP_AGAP004437

36. sn-Glycerol-3-phosphate:NADP+ 2-oxidoreductase (MNXR2439_i), EC 1.1.1.261, 1.1.1.94
   H(+) + NADPH + glycerone phosphate ⇌ NADP(+) + sn-glycerol 3-phosphate(2-)  (intracellular)

37. CDP-diacylglycerol:sn-glycerol-3-phosphate 3-phosphatidyltransferase (MNXR1099_i), EC 2.7.8.5
   H(+) + CMP + 3-(3-sn-phosphatidyl)-sn-glycerol 1-phosphate ⇌ a CDP-diacylglycerol + sn-glycerol 3-phosphate(2-)  (intracellular)
   Genes: AgaP_AGAP002662 or MetaCyc_GDCH_27345_MONOMER

38. CDP-diacylglycerol:phosphatidylglycerol 3-phosphatidyltransferase (MNXR59314_i), EC 2.7.8.-, 2.7.8.5
   H(+) + CMP + a cardiolipin ⇌ a CDP-diacylglycerol + sn-glycerol 3-phosphate(2-)  (intracellular)
   Genes: AgaP_AGAP000843 or MetaCyc_GDCH_19478_MONOMER

39. R07390 (MNXR56282_i), EC 2.7.8.-
   alditol + a cardiolipin ⇌ 2 sn-glycerol 3-phosphate(2-)  (intracellular)
   Genes: AgaP_AGAP000843 or MetaCyc_GDCH_19478_MONOMER

40. Phosphatidylglycerophosphate phosphohydrolase (MNXR56093_i), EC 3.1.3.27
   H2O + 3-(3-sn-phosphatidyl)-sn-glycerol 1-phosphate ⇌ sn-glycerol 3-phosphate(2-) + phosphate  (intracellular)

41. ATP:choline phosphotransferase (MNXR1153_i), EC 2.7.1.32
   H(+) + choline phosphate + ADP ⇌ ATP + choline  (intracellular)
   Genes: AgaP_AGAP007957 or MetaCyc_GDCH_20665_MONOMER

42. Acetylcholine aectylhydrolase (MNXR386_i), EC 3.1.1.7, 3.1.1.8
   H2O + acetylcholine ⇌ H(+) + acetate + choline  (intracellular)
   Genes: AgaP_AGAP000466 or AgaP_AGAP001356 or MetaCyc_GDCH_19025_MONOMER or MetaCyc_GDCH_25705_MONOMER

43. Acetyl-CoA:choline O-acetyltransferase (MNXR1140_i), EC 2.3.1.6
   CoA + acetylcholine ⇌ acetyl-CoA(4-) + choline  (intracellular)
   Genes: AgaP_AGAP002370 or MetaCyc_GDCH_26961_MONOMER

44. Phosphocholine phosphohydrolase (MNXR1142_i), EC 2.7.7.15, 3.1.3.75
   H2O + choline phosphate ⇌ phosphate + choline  (intracellular)
   Genes: AgaP_AGAP007957

Genes: AgaP_AGAP007636, AgaP_AGAP012445, AgaP_AGAP000519, AgaP_AGAP002226, AgaP_AGAP004209, AgaP_AGAP006762, AgaP_AGAP006768, MetaCyc_GDCH_19821_MONOMER, MetaCyc_GDCH_33355_MONOMER, AgaP_AGAP002021, AgaP_AGAP007113, AgaP_AGAP009415, MetaCyc_GDCH_22084_MONOMER, MetaCyc_GDCH_22261_MONOMER, MetaCyc_GDCH_26531_MONOMER, MetaCyc_GDCH_32759_MONOMER, AgaP_AGAP002084, AgaP_AGAP003687, MetaCyc_GDCH_26606_MONOMER, MetaCyc_GDCH_28696_MONOMER, MetaCyc_GDCH_27713_MONOMER, MetaCyc_GDCH_32632_MONOMER, MetaCyc_GDCH_31311_MONOMER, MetaCyc_GDCH_19087_MONOMER, MetaCyc_GDCH_26784_MONOMER, MetaCyc_GDCH_29363_MONOMER, MetaCyc_GDCH_32377_MONOMER, MetaCyc_GDCH_32384_MONOMER, AgaP_AGAP003478, MetaCyc_GDCH_28424_MONOMER, AgaP_AGAP012146, MetaCyc_GDCH_25105_MONOMER, AgaP_AGAP001908, MetaCyc_GDCH_26381_MONOMER, AgaP_AGAP000596, AgaP_AGAP012258, MetaCyc_GDCH_19180_MONOMER, MetaCyc_GDCH_25220_MONOMER, AgaP_AGAP002263, MetaCyc_GDCH_26824_MONOMER, AgaP_AGAP007957, MetaCyc_GDCH_20665_MONOMER, AgaP_AGAP000466, AgaP_AGAP001356, MetaCyc_GDCH_19025_MONOMER, MetaCyc_GDCH_25705_MONOMER, AgaP_AGAP002370, MetaCyc_GDCH_26961_MONOMER, AgaP_AGAP009264, MetaCyc_GDCH_22089_MONOMER, AgaP_AGAP000010, MetaCyc_GDCH_18507_MONOMER, AgaP_AGAP003846, AgaP_AGAP004731, AgaP_AGAP004812, AgaP_AGAP010879, AgaP_AGAP011108, AgaP_AGAP011569, MetaCyc_GDCH_19539_MONOMER, MetaCyc_GDCH_19280_MONOMER, MetaCyc_GDCH_18679_MONOMER, MetaCyc_GDCH_24519_MONOMER, MetaCyc_GDCH_23817_MONOMER, MetaCyc_GDCH_27515_MONOMER, MetaCyc_GDCH_30016_MONOMER, MetaCyc_GDCH_30015_MONOMER, MetaCyc_GDCH_24050_MONOMER, MetaCyc_GDCH_28909_MONOMER, MetaCyc_GDCH_30111_MONOMER, AgaP_AGAP000199, AgaP_AGAP010687, MetaCyc_GDCH_23622_MONOMER, AgaP_AGAP007593, MetaCyc_GDCH_33305_MONOMER, MetaCyc_GDCH_33304_MONOMER, AgaP_AGAP004437, AgaP_AGAP008631, AgaP_AGAP008881, AgaP_AGAP011766, MetaCyc_GDCH_30276_MONOMER, MetaCyc_GDCH_21434_MONOMER, MetaCyc_GDCH_21693_MONOMER, MetaCyc_GDCH_24720_MONOMER, AgaP_AGAP000467, AgaP_AGAP012126, AgaP_AGAP007175, MetaCyc_GDCH_32829_MONOMER, MetaCyc_GDCH_19026_MONOMER, MetaCyc_GDCH_21806_MONOMER, MetaCyc_GDCH_25085_MONOMER, MetaCyc_GDCH_26988_MONOMER, AgaP_AGAP001235, MetaCyc_GDCH_25566_MONOMER, MetaCyc_GDCH_25565_MONOMER, AgaP_AGAP008990, AgaP_AGAP002662, MetaCyc_GDCH_27345_MONOMER, AgaP_AGAP000843, MetaCyc_GDCH_19478_MONOMER, AgaP_AGAP009259, AgaP_AGAP007599, AgaP_AGAP002482, MetaCyc_GDCH_26205_MONOMER, MetaCyc_GDCH_22877_MONOMER, MetaCyc_GDCH_21933_MONOMER, MetaCyc_GDCH_24095_MONOMER, MetaCyc_GDCH_27158_MONOMER, MetaCyc_GDCH_26413_MONOMER, MetaCyc_GDCH_26412_MONOMER, MetaCyc_GDCH_32952_MONOMER, MetaCyc_GDCH_31607_MONOMER